# Galactose metabolism - Viridibacillus arvi
KEGG pathway vij00052
Organism: Viridibacillus arvi (Prokaryotes > Bacteria > Bacilli > Viridibacillus)
Derived from the reference map by orthology, which does not show that the pathway is active here.
Class: Metabolism > Carbohydrate metabolism

Galactose degradation, Leloir pathway, galactose => alpha-D-glucose-1P (module M00632, partly present)
1) D-Galactose <=> alpha-D-Galactose (R10619, EC 5.1.3.3). Catalysed by aldose 1-epimerase: JNUCC6_16290.
2) alpha-D-Galactose => alpha-D-Galactose 1-phosphate. Reaction R01092. No gene is listed for this step.
3) alpha-D-Galactose 1-phosphate + UDP-glucose <=> UDP-alpha-D-galactose + D-Glucose 1-phosphate. Reaction R00955. No gene is listed for this step.
4) UDP-alpha-D-galactose <=> UDP-glucose. UDP-glucose <=> UDP-alpha-D-galactose (R00291, EC 5.1.3.2). Catalysed by UDP-glucose 4-epimerase: galE (JNUCC6_02540), galE (JNUCC6_21620).

Further reactions
* D-Galactonate => 2-Dehydro-3-deoxy-D-galactonate. D-Galactonate <=> 2-Dehydro-3-deoxy-D-galactonate + H2O (R03033, EC 4.2.1.6). Catalysed by galactonate dehydratase: dgoD (JNUCC6_09300).
* D-Tagatose 6-phosphate <=> D-Tagatose 1,6-bisphosphate. D-Tagatose 6-phosphate + ATP <=> D-Tagatose 1,6-bisphosphate + ADP (R03236, EC 2.7.1.11). Catalysed by 6-phosphofructokinase 1: pfkA (JNUCC6_09695).
* D-Tagatose 1,6-bisphosphate <=> Glycerone phosphate + D-Glyceraldehyde 3-phosphate (R01069, EC 4.1.2.40). Catalysed by tagatose 1,6-diphosphate aldolase GatY/KbaY: JNUCC6_02315, JNUCC6_12505.
* D-Tagatose 6-phosphate <=> D-Tagatose 1,6-bisphosphate. CTP + D-Tagatose 6-phosphate <=> CDP + D-Tagatose 1,6-bisphosphate (R03237, EC 2.7.1.11). Catalysed by 6-phosphofructokinase 1: pfkA.
* D-Tagatose 6-phosphate <=> D-Tagatose 1,6-bisphosphate. UTP + D-Tagatose 6-phosphate <=> UDP + D-Tagatose 1,6-bisphosphate (R03238, EC 2.7.1.11). Catalysed by 6-phosphofructokinase 1: pfkA.
* D-Tagatose 6-phosphate <=> D-Tagatose 1,6-bisphosphate. ITP + D-Tagatose 6-phosphate <=> IDP + D-Tagatose 1,6-bisphosphate (R03239, EC 2.7.1.11). Catalysed by 6-phosphofructokinase 1: pfkA.
* D-Galactose <=> D-Tagatose (R13545, EC 5.3.1.4). Catalysed by L-arabinose isomerase: JNUCC6_09130.
* alpha-D-Glucose <=> alpha-D-Glucose 6-phosphate. ATP + alpha-D-Glucose <=> ADP + alpha-D-Glucose 6-phosphate (R01786, EC 2.7.1.2). Catalysed by glucokinase: JNUCC6_02330.
* Galactan => D-Galactose. Galactan + H2O <=> D-Galactose + Galactan (R01105, EC 3.2.1.23). Catalysed by beta-galactosidase: JNUCC6_00645, JNUCC6_05485.
* alpha-D-Galactosyl-(1->3)-1D-myo-inositol <=> D-Galactose + myo-Inositol. alpha-D-Galactosyl-(1->3)-1D-myo-inositol + H2O <=> myo-Inositol + D-Galactose (R01194, EC 3.2.1.22). Catalysed by alpha-galactosidase: JNUCC6_21795; alpha-galactosidase: JNUCC6_21770.
* Raffinose => Sucrose. Raffinose + H2O <=> D-Galactose + Sucrose (R01103, EC 3.2.1.22). Catalysed by alpha-galactosidase: JNUCC6_21795; alpha-galactosidase: JNUCC6_21770.
* Melibiose => D-Galactose + D-Glucose. Melibiose + H2O <=> D-Galactose + D-Glucose (R01101, EC 3.2.1.22). Catalysed by alpha-galactosidase: JNUCC6_21795; alpha-galactosidase: JNUCC6_21770.
* Stachyose => D-Galactose + Raffinose. Stachyose + H2O <=> Raffinose + D-Galactose (R03634, EC 3.2.1.22). Catalysed by alpha-galactosidase: JNUCC6_21795; alpha-galactosidase: JNUCC6_21770.
* D-Gal alpha 1->6D-Gal alpha 1->6D-Glucose => Melibiose + D-Galactose. D-Gal alpha 1->6D-Gal alpha 1->6D-Glucose + H2O <=> D-Galactose + Melibiose (R05549, EC 3.2.1.22). Catalysed by alpha-galactosidase: JNUCC6_21795; alpha-galactosidase: JNUCC6_21770.
* 3-beta-D-Galactosyl-sn-glycerol <=> Glycerol + D-Galactose. 3-beta-D-Galactosyl-sn-glycerol + H2O <=> D-Galactose + Glycerol (R01104, EC 3.2.1.22). Catalysed by alpha-galactosidase: JNUCC6_21795; alpha-galactosidase: JNUCC6_21770.
* Epimelibiose <=> D-Mannose + D-Galactose. Epimelibiose + H2O <=> D-Mannose + D-Galactose (R01329, EC 3.2.1.22). Catalysed by alpha-galactosidase: JNUCC6_21795; alpha-galactosidase: JNUCC6_21770.
* Melibiitol <=> D-Sorbitol + D-Galactose. Melibiitol + H2O <=> D-Sorbitol + D-Galactose (R02926, EC 3.2.1.22). Catalysed by alpha-galactosidase: JNUCC6_21795; alpha-galactosidase: JNUCC6_21770.

Compounds on the reference map, across all species
UDP-glucose; D-Glucose; UDP-alpha-D-galactose; D-Fructose 6-phosphate; Sucrose; D-Fructose; D-Glucose 1-phosphate; Glycerone phosphate; Glycerol; D-Glyceraldehyde 3-phosphate; D-Galactose; myo-Inositol; D-Mannose; Lactose; alpha-D-Glucose; alpha-D-Galactose 1-phosphate; Raffinose; D-Glyceraldehyde; alpha-D-Glucose 6-phosphate; D-Sorbitol; D-Tagatose; D-Galactonate; alpha-D-Galactose; D-Tagatose 6-phosphate; D-Galactose 6-phosphate; N-Acetyl-D-galactosamine; 2-Dehydro-3-deoxy-D-galactonate; alpha-D-Galactosyl-(1->3)-1D-myo-inositol; 2-Dehydro-3-deoxy-6-phospho-D-galactonate; Stachyose; Galactitol; D-Galactosamine; D-Galactono-1,5-lactone; D-Galactono-1,4-lactone; UDP-alpha-D-galactofuranose; D-Tagatose 1,6-bisphosphate; Lactose 6'-phosphate; Melibiitol; Epimelibiose; 3-beta-D-Galactosyl-sn-glycerol; Melibiose; D-Gal alpha 1->6D-Gal alpha 1->6D-Glucose; Galactan; Galactitol 1-phosphate; N-Acetyl-D-galactosamine 6-phosphate; D-Galactosamine 6-phosphate

Related pathways
* Glycolysis / Gluconeogenesis; Pentose phosphate pathway; Pentose and glucuronate interconversions; Fructose and mannose metabolism; Amino sugar and nucleotide sugar metabolism
